Organism: Prunus persica
Source: PlantRegMap
Method: promoter motif matches that lie in conserved elements or pass the FunTFBS conservation filter

Targets with a functional binding site (FunTFBS) (37):
Prupe.1G131800, Prupe.1G342900, Prupe.1G467700, Prupe.1G482800, Prupe.2G046600, Prupe.2G047100, Prupe.2G143400, Prupe.2G213200, Prupe.2G262600, Prupe.2G262700, Prupe.2G272000, Prupe.2G296500, Prupe.3G006100, Prupe.3G043600, Prupe.3G188000, Prupe.3G188200, Prupe.3G275000, Prupe.3G275100, Prupe.4G021200, Prupe.4G049500, Prupe.4G049600, Prupe.4G049700, Prupe.4G177300, Prupe.4G239900, Prupe.4G250600,
Prupe.5G113500, Prupe.5G152800, Prupe.5G163600, Prupe.5G187000, Prupe.5G189400, Prupe.6G024900, Prupe.6G258200, Prupe.7G049500, Prupe.7G124200, Prupe.8G224600, Prupe.8G224900, Prupe.8G256000

Targets with a motif in a conserved element (93):
Prupe.1G003000, Prupe.1G074800, Prupe.1G185400, Prupe.1G271700, Prupe.1G316100, Prupe.1G358700, Prupe.1G366500, Prupe.1G366600, Prupe.1G435000, Prupe.1G481500, Prupe.1G491000, Prupe.1G546200, Prupe.2G115500, Prupe.2G135000, Prupe.2G220900, Prupe.2G290300, Prupe.2G290500, Prupe.2G304500, Prupe.3G003600, Prupe.3G012700, Prupe.3G014600, Prupe.3G031800, Prupe.3G041800, Prupe.3G042400, Prupe.3G054000,
Prupe.3G069400, Prupe.3G071000, Prupe.3G133400, Prupe.3G178500, Prupe.3G194900, Prupe.3G217500, Prupe.3G220100, Prupe.3G244700, Prupe.3G301500, Prupe.4G074000, Prupe.4G090200, Prupe.4G144400, Prupe.4G179800, Prupe.4G207300, Prupe.4G247800, Prupe.4G279600, Prupe.5G029000, Prupe.5G032400, Prupe.5G034500, Prupe.5G070100, Prupe.5G076700, Prupe.5G080400, Prupe.5G103800, Prupe.5G124500, Prupe.5G154700,
Prupe.5G170900, Prupe.5G177000, Prupe.5G181800, Prupe.5G187100, Prupe.5G224100, Prupe.6G032800, Prupe.6G058000, Prupe.6G114500, Prupe.6G122800, Prupe.6G146000, Prupe.6G159600, Prupe.6G183100, Prupe.6G212000, Prupe.6G218400, Prupe.6G256200, Prupe.6G263900, Prupe.6G264300, Prupe.6G269800, Prupe.6G276300, Prupe.6G282600, Prupe.6G348000, Prupe.6G357800, Prupe.7G007500, Prupe.7G008300, Prupe.7G011300,
Prupe.7G071700, Prupe.7G073400, Prupe.7G079000, Prupe.7G084300, Prupe.7G102100, Prupe.7G102300, Prupe.7G184000, Prupe.7G220600, Prupe.7G222000, Prupe.8G127600, Prupe.8G179900, Prupe.8G206700, Prupe.8G216800, Prupe.8G235700, Prupe.8G240600, Prupe.8G247100, Prupe.8G263100, Prupe.I005700

Regulon: Prupe.4G158400 targets
